Pathway: Glycolysis / Gluconeogenesis - Paraperibacillus marinus
KEGG pathway pmaf00010
Organism: Paraperibacillus marinus (Prokaryotes > Bacteria > Bacilli > Paraperibacillus)
Derived from the reference map by orthology, which does not show that the pathway is active here.
Only part of this genome's gene assignments is listed here.
Class: Metabolism > Carbohydrate metabolism

Glycolysis is the process of converting glucose into pyruvate and generating small amounts of ATP (energy) and NADH (reducing power). It is a central pathway that produces important precursor metabolites: six-carbon compounds of glucose-6P and fructose-6P and three-carbon compounds of glycerone-P, glyceraldehyde-3P, glycerate-3P, phosphoenolpyruvate, and pyruvate. Acetyl-CoA, another important precursor metabolite, is produced by oxidative decarboxylation of pyruvate. When the enzyme genes of this pathway are examined in completely sequenced genomes, the reaction steps of three-carbon compounds from glycerone-P to pyruvate form a conserved core module, which is found in almost all organisms and which sometimes contains operon structures in bacterial genomes. Gluconeogenesis is a synthesis pathway of glucose from noncarbohydrate precursors. It is essentially a reversal of glycolysis with minor variations of alternative paths.

Glycolysis (Embden-Meyerhof pathway), glucose => pyruvate (module M00001, complete in this genome)
(1) alpha-D-Glucose => alpha-D-Glucose 6-phosphate. ATP + alpha-D-Glucose <=> ADP + alpha-D-Glucose 6-phosphate (R01786, EC 2.7.1.2). Catalysed by glucokinase: V1498_06605.
(2) alpha-D-Glucose 6-phosphate <=> D-Fructose 6-phosphate (R13199, EC 5.3.1.9). Catalysed by glucose-6-phosphate isomerase: V1498_17845.
(3) D-Fructose 6-phosphate => D-Fructose 1,6-bisphosphate. ATP + D-Fructose 6-phosphate <=> ADP + D-Fructose 1,6-bisphosphate (R00756, EC 2.7.1.11). Catalysed by 6-phosphofructokinase 1: pfkA (V1498_05135).
(4) D-Fructose 1,6-bisphosphate <=> Glycerone phosphate + D-Glyceraldehyde 3-phosphate. Reaction R01068.
(5) Glycerone phosphate <=> D-Glyceraldehyde 3-phosphate. D-Glyceraldehyde 3-phosphate <=> Glycerone phosphate (R01015, EC 5.3.1.1). Catalysed by triosephosphate isomerase (TIM): tpiA (V1498_18880).
(6) D-Glyceraldehyde 3-phosphate <=> 3-Phospho-D-glyceroyl phosphate. D-Glyceraldehyde 3-phosphate + Orthophosphate + NAD+ <=> 3-Phospho-D-glyceroyl phosphate + NADH + H+ (R01061, EC 1.2.1.12). Catalysed by glyceraldehyde 3-phosphate dehydrogenase (phosphorylating): gap (V1498_18890).
(7) 3-Phospho-D-glyceroyl phosphate <=> 3-Phospho-D-glycerate. ATP + 3-Phospho-D-glycerate <=> ADP + 3-Phospho-D-glyceroyl phosphate (R01512, EC 2.7.2.3). Catalysed by phosphoglycerate kinase: V1498_18885.
(8) 3-Phospho-D-glycerate <=> 2-Phospho-D-glycerate. 2-Phospho-D-glycerate <=> 3-Phospho-D-glycerate (R01518, EC 5.4.2.11, 5.4.2.12). Catalysed by 2,3-bisphosphoglycerate-dependent phosphoglycerate mutase: V1498_19190; 2,3-bisphosphoglycerate-independent phosphoglycerate mutase: gpmI (V1498_18875).
(9) 2-Phospho-D-glycerate <=> Phosphoenolpyruvate. 2-Phospho-D-glycerate <=> Phosphoenolpyruvate + H2O (R00658, EC 4.2.1.11). Catalysed by enolase 1/2/3: eno (V1498_18870).
(10) Phosphoenolpyruvate => Pyruvate. ATP + Pyruvate <=> ADP + Phosphoenolpyruvate (R00200, EC 2.7.1.40). Catalysed by pyruvate kinase: pyk (V1498_05140).

Gluconeogenesis, oxaloacetate => fructose-6P (module M00003, complete in this genome)
(1) Oxaloacetate => Phosphoenolpyruvate. ATP + Oxaloacetate <=> ADP + Phosphoenolpyruvate + CO2 (R00341, EC 4.1.1.49). Catalysed by phosphoenolpyruvate carboxykinase (ATP): pckA (V1498_04570).
(2) Phosphoenolpyruvate <=> 2-Phospho-D-glycerate. Reaction R00658 (eno), as in step 9 of module M00001.
(3) 2-Phospho-D-glycerate <=> 3-Phospho-D-glycerate. Reaction R01518 (V1498_19190, gpmI), as in step 8 of module M00001.
(4) 3-Phospho-D-glycerate <=> 3-Phospho-D-glyceroyl phosphate. Reaction R01512 (V1498_18885), as in step 7 of module M00001.
(5) 3-Phospho-D-glyceroyl phosphate <=> D-Glyceraldehyde 3-phosphate. Reaction R01061 (gap), as in step 6 of module M00001.
(6) D-Glyceraldehyde 3-phosphate <=> Glycerone phosphate. Reaction R01015 (tpiA), as in step 5 of module M00001.
(7) Glycerone phosphate + D-Glyceraldehyde 3-phosphate <=> D-Fructose 1,6-bisphosphate. Reaction R01068.
(8) D-Fructose 1,6-bisphosphate => D-Fructose 6-phosphate. D-Fructose 1,6-bisphosphate + H2O <=> D-Fructose 6-phosphate + Orthophosphate (R00762, EC 3.1.3.11). Catalysed by fructose-1,6-bisphosphatase II: glpX (V1498_21175).

Further reactions
  Pyruvate <=> Acetyl-CoA. 2 Reduced ferredoxin + Acetyl-CoA + CO2 + 2 H+ <=> 2 Oxidized ferredoxin + Pyruvate + CoA (R01196, EC 1.2.7.11). Catalysed by 2-oxoglutarate/2-oxoacid ferredoxin oxidoreductase subunit alpha: V1498_13940.
  Pyruvate + Thiamin diphosphate => 2-(alpha-Hydroxyethyl)thiamine diphosphate. Pyruvate + Thiamin diphosphate <=> 2-(alpha-Hydroxyethyl)thiamine diphosphate + CO2 (R00014, EC 1.2.4.1). Catalysed by pyruvate dehydrogenase E1 component subunit alpha: pdhA (V1498_01865), pdhA (V1498_15165).
  2-(alpha-Hydroxyethyl)thiamine diphosphate + Enzyme N6-(lipoyl)lysine <=> [Dihydrolipoyllysine-residue acetyltransferase] S-acetyldihydrolipoyllysine + Thiamin diphosphate (R03270, EC 1.2.4.1). Catalysed by pyruvate dehydrogenase E1 component subunit alpha: pdhA.
  beta-D-Glucose => beta-D-Glucose 6-phosphate. ATP + beta-D-Glucose <=> ADP + beta-D-Glucose 6-phosphate (R01600, EC 2.7.1.2). Catalysed by glucokinase: V1498_06605.
  alpha-D-Glucose 6-phosphate <=> beta-D-Glucose 6-phosphate (R02739, EC 5.3.1.9). Catalysed by glucose-6-phosphate isomerase: V1498_17845.
  alpha-D-Glucose 6-phosphate <=> beta-D-Fructose 6-phosphate (R02740, EC 5.3.1.9). Catalysed by glucose-6-phosphate isomerase: V1498_17845.
  Acetate => Acetyl-CoA. ATP + Acetate + CoA <=> AMP + Diphosphate + Acetyl-CoA (R00235, EC 6.2.1.1). Catalysed by acetyl-CoA synthetase: V1498_11095.
  D-Glucose => alpha-D-Glucose 6-phosphate. Protein N(pi)-phospho-L-histidine + D-Glucose <=> Protein histidine + alpha-D-Glucose 6-phosphate (R02738, EC 2.7.1.199). Catalysed by maltose/glucose PTS system EIICB component: ptsG (V1498_12375); glucose PTS system EIICBA or EIICB component: ptsG (V1498_01990).
  Salicin 6-phosphate => beta-D-Glucose 6-phosphate. Salicin 6-phosphate + H2O <=> Salicyl alcohol + beta-D-Glucose 6-phosphate (R05134, EC 3.2.1.86). Catalysed by 6-phospho-beta-glucosidase: V1498_11515.
  Arbutin 6-phosphate => beta-D-Glucose 6-phosphate. Arbutin 6-phosphate + H2O <=> Hydroquinone + beta-D-Glucose 6-phosphate (R05133, EC 3.2.1.86). Catalysed by 6-phospho-beta-glucosidase: V1498_11515.

Modules complete in this genome
  Glycolysis, core module involving three-carbon compounds (M00002)
  Gluconeogenesis, oxaloacetate => fructose-6P (M00003)
  Glycolysis (Embden-Meyerhof pathway), glucose => pyruvate (M00001)
